Phenylalanine metabolism - Sporomusa ovata
KEGG pathway sova00360
Organism: Sporomusa ovata (Prokaryotes > Bacteria > other Bacillota > Sporomusa)
Projected from a reference pathway through KEGG orthologs, so not all of it need apply to this organism.
Only part of this genome's gene assignments is listed here.
Class: Metabolism > Amino acid metabolism

Reactions:
  4-Hydroxy-2-oxopentanoate => Acetaldehyde. Acetaldehyde + Pyruvate <=> 4-Hydroxy-2-oxopentanoate (R00750, EC 4.1.3.39). Catalysed by 4-hydroxy 2-oxovalerate aldolase: SOV_06340.
  Acetaldehyde <=> Acetyl-CoA. Acetaldehyde + CoA + NAD+ <=> Acetyl-CoA + NADH + H+ (R00228, EC 1.2.1.10). Catalysed by acetaldehyde dehydrogenase: bphJ (SOV_06330).
  Phenylacetic acid => Phenylacetyl-CoA. ATP + Phenylacetic acid + CoA <=> AMP + Diphosphate + Phenylacetyl-CoA (R02539, EC 6.2.1.30). Catalysed by phenylacetate-CoA ligase: paaK (SOV_19540), SOV_48690.
  Phenylacetyl-CoA => Phenylacetic acid. Phenylacetyl-CoA + H2O <=> Phenylacetic acid + CoA (R09840, EC 3.1.2.-). Catalysed by acyl-CoA thioesterase: paaI_2 (SOV_44540).
  Phenylpyruvate <=> L-Phenylalanine. L-Phenylalanine + 2-Oxoglutarate <=> Phenylpyruvate + L-Glutamate (R00694, EC 2.6.1.1, 2.6.1.9). Catalysed by histidinol-phosphate aminotransferase: hisC2 (SOV_36720), SOV_43330; aspartate aminotransferase: aspC (SOV_31470).
  D-Phenylalanine <=> Phenylpyruvate. D-Phenylalanine + 2-Oxoglutarate <=> Phenylpyruvate + D-Glutamate (R01582, EC 2.6.1.21). Catalysed by D-alanine transaminase: dat (SOV_24250).
